Organism: Bombus bifarius. Proteins placed by automatic annotation (unreviewed entries).

Member: 3-hydroxyacyl-[acyl-carrier-protein] dehydratase (EC 4.2.1.59); 3-oxoacyl-[acyl-carrier-protein] reductase (EC 1.1.1.100); beta-ketoacyl-[acyl-carrier-protein] synthase I (EC 2.3.1.41); enoyl-[acyl-carrier-protein] reductase (NADPH, Re-specific) (EC 1.3.1.39); enoyl-[acyl-carrier-protein] reductase (EC 1.3.1.104); [acyl-carrier-protein] S-acetyltransferase (EC 2.3.1.38); oleoyl-[acyl-carrier-protein] hydrolase (EC 3.1.2.14). Genes: LOC117216471 (A0A6P8NG22)
  a (3R)-hydroxyacyl-[ACP] = a (2E)-enoyl-[ACP] + H2O [RHEA:13097]
  (3R)-hydroxydecanoyl-[ACP] = (2E)-decenoyl-[ACP] + H2O [RHEA:41860]
  a (3R)-hydroxyacyl-[ACP] + NADP(+) = a 3-oxoacyl-[ACP] + NADPH + H(+) [RHEA:17397]
  a fatty acyl-[ACP] + malonyl-[ACP] + H(+) = a 3-oxoacyl-[ACP] + holo-[ACP] + CO2 [RHEA:22836]
  octanoyl-[ACP] + malonyl-[ACP] + H(+) = 3-oxodecanoyl-[ACP] + holo-[ACP] + CO2 [RHEA:41852]
  hexanoyl-[ACP] + malonyl-[ACP] + H(+) = 3-oxooctanoyl-[ACP] + holo-[ACP] + CO2 [RHEA:41836]
  decanoyl-[ACP] + malonyl-[ACP] + H(+) = 3-oxododecanoyl-[ACP] + holo-[ACP] + CO2 [RHEA:41868]
  dodecanoyl-[ACP] + malonyl-[ACP] + H(+) = 3-oxotetradecanoyl-[ACP] + holo-[ACP] + CO2 [RHEA:41884]
  tetradecanoyl-[ACP] + malonyl-[ACP] + H(+) = 3-oxohexadecanoyl-[ACP] + holo-[ACP] + CO2 [RHEA:41900]
  butanoyl-[ACP] + malonyl-[ACP] + H(+) = 3-oxohexanoyl-[ACP] + holo-[ACP] + CO2 [RHEA:41820]
  a 2,3-saturated acyl-[ACP] + NADP(+) = a (2E)-enoyl-[ACP] + NADPH + H(+) [RHEA:22564]
  (3R)-hydroxyhexadecanoyl-[ACP] = (2E)-hexadecenoyl-[ACP] + H2O [RHEA:41908]
  3-oxohexanoyl-[ACP] + NADPH + H(+) = (3R)-hydroxyhexanoyl-[ACP] + NADP(+) [RHEA:41824]
  hexadecanoyl-[ACP] + malonyl-[ACP] + H(+) = 3-oxooctadecanoyl-[ACP] + holo-[ACP] + CO2 [RHEA:41916]
  3-oxooctanoyl-[ACP] + NADPH + H(+) = (3R)-hydroxyoctanoyl-[ACP] + NADP(+) [RHEA:41840]
  (3R)-hydroxybutanoyl-[ACP] = (2E)-butenoyl-[ACP] + H2O [RHEA:41808]
  (3R)-hydroxytetradecanoyl-[ACP] = (2E)-tetradecenoyl-[ACP] + H2O [RHEA:41892]
  (2E)-butenoyl-[ACP] + NADPH + H(+) = butanoyl-[ACP] + NADP(+) [RHEA:41812]
  (3R)-hydroxydodecanoyl-[ACP] = (2E)-dodecenoyl-[ACP] + H2O [RHEA:41876]
  3-oxobutanoyl-[ACP] + NADPH + H(+) = (3R)-hydroxybutanoyl-[ACP] + NADP(+) [RHEA:41804]
  (3R)-hydroxyoctanoyl-[ACP] = (2E)-octenoyl-[ACP] + H2O [RHEA:41844]
  3-oxohexadecanoyl-[ACP] + NADPH + H(+) = (3R)-hydroxyhexadecanoyl-[ACP] + NADP(+) [RHEA:41904]
  (3R)-hydroxyhexanoyl-[ACP] = (2E)-hexenoyl-[ACP] + H2O [RHEA:41828]
  3-oxodecanoyl-[ACP] + NADPH + H(+) = (3R)-hydroxydecanoyl-[ACP] + NADP(+) [RHEA:41856]
  (2E)-hexenoyl-[ACP] + NADPH + H(+) = hexanoyl-[ACP] + NADP(+) [RHEA:41832]
  (2E)-hexadecenoyl-[ACP] + NADPH + H(+) = hexadecanoyl-[ACP] + NADP(+) [RHEA:41912]
  holo-[ACP] + acetyl-CoA = acetyl-[ACP] + CoA [RHEA:41788]
  acetyl-[ACP] + malonyl-[ACP] + H(+) = 3-oxobutanoyl-[ACP] + holo-[ACP] + CO2 [RHEA:41800]
  3-oxotetradecanoyl-[ACP] + NADPH + H(+) = (3R)-hydroxytetradecanoyl-[ACP] + NADP(+) [RHEA:41888]
  hexadecanoyl-[ACP] + H2O = hexadecanoate + holo-[ACP] + H(+) [RHEA:41932]
  3-oxododecanoyl-[ACP] + NADPH + H(+) = (3R)-hydroxydodecanoyl-[ACP] + NADP(+) [RHEA:41872]
  (2E)-tetradecenoyl-[ACP] + NADPH + H(+) = tetradecanoyl-[ACP] + NADP(+) [RHEA:41896]
  (2E)-octenoyl-[ACP] + NADPH + H(+) = octanoyl-[ACP] + NADP(+) [RHEA:41848]
  (3R)-hydroxyoctadecanoyl-[ACP] = (2E)-octadecenoyl-[ACP] + H2O [RHEA:41924]
  tetradecanoyl-[ACP] + H2O = tetradecanoate + holo-[ACP] + H(+) [RHEA:30123]
  (2E)-decenoyl-[ACP] + NADPH + H(+) = decanoyl-[ACP] + NADP(+) [RHEA:41864]
  (2E)-dodecenoyl-[ACP] + NADPH + H(+) = dodecanoyl-[ACP] + NADP(+) [RHEA:41880]
  3-oxooctadecanoyl-[ACP] + NADPH + H(+) = (3R)-hydroxyoctadecanoyl-[ACP] + NADP(+) [RHEA:41920]
  (2E)-octadecenoyl-[ACP] + NADPH + H(+) = octadecanoyl-[ACP] + NADP(+) [RHEA:41928]
Member: 3-hydroxyacyl-[acyl-carrier-protein] dehydratase (EC 4.2.1.59); 3-oxoacyl-[acyl-carrier-protein] reductase (EC 1.1.1.100); beta-ketoacyl-[acyl-carrier-protein] synthase I (EC 2.3.1.41); enoyl-[acyl-carrier-protein] reductase (NADPH, Re-specific) (EC 1.3.1.39); enoyl-[acyl-carrier-protein] reductase (EC 1.3.1.104); oleoyl-[acyl-carrier-protein] hydrolase (EC 3.1.2.14); [acyl-carrier-protein] S-acetyltransferase (EC 2.3.1.38). Genes: LOC117207135 (A0A6P8MLK1)
  a (3R)-hydroxyacyl-[ACP] = a (2E)-enoyl-[ACP] + H2O [RHEA:13097]
  (3R)-hydroxydecanoyl-[ACP] = (2E)-decenoyl-[ACP] + H2O [RHEA:41860]
  a (3R)-hydroxyacyl-[ACP] + NADP(+) = a 3-oxoacyl-[ACP] + NADPH + H(+) [RHEA:17397]
  a fatty acyl-[ACP] + malonyl-[ACP] + H(+) = a 3-oxoacyl-[ACP] + holo-[ACP] + CO2 [RHEA:22836]
  tetradecanoyl-[ACP] + malonyl-[ACP] + H(+) = 3-oxohexadecanoyl-[ACP] + holo-[ACP] + CO2 [RHEA:41900]
  decanoyl-[ACP] + malonyl-[ACP] + H(+) = 3-oxododecanoyl-[ACP] + holo-[ACP] + CO2 [RHEA:41868]
  hexanoyl-[ACP] + malonyl-[ACP] + H(+) = 3-oxooctanoyl-[ACP] + holo-[ACP] + CO2 [RHEA:41836]
  octanoyl-[ACP] + malonyl-[ACP] + H(+) = 3-oxodecanoyl-[ACP] + holo-[ACP] + CO2 [RHEA:41852]
  dodecanoyl-[ACP] + malonyl-[ACP] + H(+) = 3-oxotetradecanoyl-[ACP] + holo-[ACP] + CO2 [RHEA:41884]
  butanoyl-[ACP] + malonyl-[ACP] + H(+) = 3-oxohexanoyl-[ACP] + holo-[ACP] + CO2 [RHEA:41820]
  a 2,3-saturated acyl-[ACP] + NADP(+) = a (2E)-enoyl-[ACP] + NADPH + H(+) [RHEA:22564]
  (3R)-hydroxyhexadecanoyl-[ACP] = (2E)-hexadecenoyl-[ACP] + H2O [RHEA:41908]
  (3R)-hydroxybutanoyl-[ACP] = (2E)-butenoyl-[ACP] + H2O [RHEA:41808]
  (3R)-hydroxyhexanoyl-[ACP] = (2E)-hexenoyl-[ACP] + H2O [RHEA:41828]
  3-oxodecanoyl-[ACP] + NADPH + H(+) = (3R)-hydroxydecanoyl-[ACP] + NADP(+) [RHEA:41856]
  3-oxooctanoyl-[ACP] + NADPH + H(+) = (3R)-hydroxyoctanoyl-[ACP] + NADP(+) [RHEA:41840]
  (3R)-hydroxytetradecanoyl-[ACP] = (2E)-tetradecenoyl-[ACP] + H2O [RHEA:41892]
  (2E)-butenoyl-[ACP] + NADPH + H(+) = butanoyl-[ACP] + NADP(+) [RHEA:41812]
  3-oxobutanoyl-[ACP] + NADPH + H(+) = (3R)-hydroxybutanoyl-[ACP] + NADP(+) [RHEA:41804]
  (3R)-hydroxydodecanoyl-[ACP] = (2E)-dodecenoyl-[ACP] + H2O [RHEA:41876]
  3-oxohexanoyl-[ACP] + NADPH + H(+) = (3R)-hydroxyhexanoyl-[ACP] + NADP(+) [RHEA:41824]
  hexadecanoyl-[ACP] + malonyl-[ACP] + H(+) = 3-oxooctadecanoyl-[ACP] + holo-[ACP] + CO2 [RHEA:41916]
  (3R)-hydroxyoctanoyl-[ACP] = (2E)-octenoyl-[ACP] + H2O [RHEA:41844]
  3-oxohexadecanoyl-[ACP] + NADPH + H(+) = (3R)-hydroxyhexadecanoyl-[ACP] + NADP(+) [RHEA:41904]
  3-oxooctadecanoyl-[ACP] + NADPH + H(+) = (3R)-hydroxyoctadecanoyl-[ACP] + NADP(+) [RHEA:41920]
  (2E)-octenoyl-[ACP] + NADPH + H(+) = octanoyl-[ACP] + NADP(+) [RHEA:41848]
  (3R)-hydroxyoctadecanoyl-[ACP] = (2E)-octadecenoyl-[ACP] + H2O [RHEA:41924]
  hexadecanoyl-[ACP] + H2O = hexadecanoate + holo-[ACP] + H(+) [RHEA:41932]
  (2E)-hexenoyl-[ACP] + NADPH + H(+) = hexanoyl-[ACP] + NADP(+) [RHEA:41832]
  (2E)-hexadecenoyl-[ACP] + NADPH + H(+) = hexadecanoyl-[ACP] + NADP(+) [RHEA:41912]
  (2E)-octadecenoyl-[ACP] + NADPH + H(+) = octadecanoyl-[ACP] + NADP(+) [RHEA:41928]
  holo-[ACP] + acetyl-CoA = acetyl-[ACP] + CoA [RHEA:41788]
  tetradecanoyl-[ACP] + H2O = tetradecanoate + holo-[ACP] + H(+) [RHEA:30123]
  3-oxododecanoyl-[ACP] + NADPH + H(+) = (3R)-hydroxydodecanoyl-[ACP] + NADP(+) [RHEA:41872]
  acetyl-[ACP] + malonyl-[ACP] + H(+) = 3-oxobutanoyl-[ACP] + holo-[ACP] + CO2 [RHEA:41800]
  3-oxotetradecanoyl-[ACP] + NADPH + H(+) = (3R)-hydroxytetradecanoyl-[ACP] + NADP(+) [RHEA:41888]
  (2E)-tetradecenoyl-[ACP] + NADPH + H(+) = tetradecanoyl-[ACP] + NADP(+) [RHEA:41896]
  (2E)-decenoyl-[ACP] + NADPH + H(+) = decanoyl-[ACP] + NADP(+) [RHEA:41864]
  (2E)-dodecenoyl-[ACP] + NADPH + H(+) = dodecanoyl-[ACP] + NADP(+) [RHEA:41880]
Member: very-long-chain (3R)-3-hydroxyacyl-CoA dehydratase (EC 4.2.1.134). Genes: LOC117205208 (A0A6P8LM30), LOC117208870 (A0A6P8LYV3)
  a very-long-chain (3R)-3-hydroxyacyl-CoA = a very-long-chain (2E)-enoyl-CoA + H2O [RHEA:45812]

Pathway: fatty acid biosynthesis (lipid metabolism) in Bombus bifarius.
